Pathway: Amino sugar and nucleotide sugar metabolism - Candidatus Endoriftia persephonae
KEGG pathway eps00520
Organism: Candidatus Endoriftia persephonae (Prokaryotes > Bacteria > other Gammaproteobacteria > Endoriftia)
Projected from a reference pathway through KEGG orthologs, so not all of it need apply to this organism.
Only part of this genome's gene assignments is listed here.
Class: Metabolism > Glycan biosynthesis and metabolism

## UDP-MurNAc biosynthesis, Fru-6P => UDP-MurNAc (module M00995, complete in this genome)
(1) D-Fructose 6-phosphate => D-Glucosamine 6-phosphate. L-Glutamine + D-Fructose 6-phosphate <=> L-Glutamate + D-Glucosamine 6-phosphate (R00768, EC 2.6.1.16). Catalysed by glutamine---fructose-6-phosphate transaminase (isomerizing): glmS (L0Y14_16220).
(2) D-Glucosamine 6-phosphate <=> alpha-D-Glucosamine 1-phosphate. alpha-D-Glucosamine 1-phosphate <=> D-Glucosamine 6-phosphate (R02060, EC 5.4.2.10). Catalysed by phosphoglucosamine mutase: glmM (L0Y14_04980).
(3) alpha-D-Glucosamine 1-phosphate => N-Acetyl-alpha-D-glucosamine 1-phosphate. Acetyl-CoA + alpha-D-Glucosamine 1-phosphate <=> CoA + N-Acetyl-alpha-D-glucosamine 1-phosphate (R05332, EC 2.3.1.157). Catalysed by bifunctional UDP-N-acetylglucosamine pyrophosphorylase / glucosamine-1-phosphate N-acetyltransferase: glmU (L0Y14_16225).
(4) N-Acetyl-alpha-D-glucosamine 1-phosphate => UDP-N-acetyl-alpha-D-glucosamine. UTP + N-Acetyl-alpha-D-glucosamine 1-phosphate <=> Diphosphate + UDP-N-acetyl-alpha-D-glucosamine (R00416, EC 2.7.7.23). Catalysed by bifunctional UDP-N-acetylglucosamine pyrophosphorylase / glucosamine-1-phosphate N-acetyltransferase: glmU.
(5) UDP-N-acetyl-alpha-D-glucosamine => UDP-N-acetyl-3-(1-carboxyvinyl)-D-glucosamine. Phosphoenolpyruvate + UDP-N-acetyl-alpha-D-glucosamine <=> UDP-N-acetyl-3-(1-carboxyvinyl)-D-glucosamine + Orthophosphate (R00660, EC 2.5.1.7). Catalysed by UDP-N-acetylglucosamine 1-carboxyvinyltransferase: murA (L0Y14_01230).
(6) UDP-N-acetyl-3-(1-carboxyvinyl)-D-glucosamine => UDP-N-acetylmuramate. UDP-N-acetylmuramate + NAD+ <=> UDP-N-acetyl-3-(1-carboxyvinyl)-D-glucosamine + NADH + H+ (R03191, EC 1.3.1.98). Catalysed by UDP-N-acetylmuramate dehydrogenase: murB (L0Y14_04245). Alternatively: UDP-N-acetylmuramate + NADP+ <=> UDP-N-acetyl-3-(1-carboxyvinyl)-D-glucosamine + NADPH + H+ (R03192, EC 1.3.1.98). Catalysed by UDP-N-acetylmuramate dehydrogenase: murB.

## UDP-Glc biosynthesis, Glc => UDP-Glc (module M00549, complete in this genome)
(1) alpha-D-Glucose => alpha-D-Glucose 6-phosphate. ATP + alpha-D-Glucose <=> ADP + alpha-D-Glucose 6-phosphate (R01786, EC 2.7.1.2). Catalysed by glucokinase: glk (L0Y14_16195).
(2) alpha-D-Glucose 6-phosphate <=> D-Glucose 1-phosphate. D-Glucose 1-phosphate <=> alpha-D-Glucose 6-phosphate (R00959, EC 5.4.2.2). Catalysed by phosphoglucomutase: L0Y14_12605.
(3) D-Glucose 1-phosphate <=> UDP-glucose. UTP + D-Glucose 1-phosphate <=> Diphosphate + UDP-glucose (R00289, EC 2.7.7.9). Catalysed by UTP--glucose-1-phosphate uridylyltransferase: galU (L0Y14_11185).

## UDP-GlcA/GalA biosynthesis, UDP-Glc => UDP-GlcA => UDP-GalA (module M00999, complete in this genome)
(1) UDP-glucose => UDP-glucuronate. UDP-glucose + H2O + 2 NAD+ <=> UDP-glucuronate + 2 NADH + 2 H+ (R00286, EC 1.1.1.22). Catalysed by UDPglucose 6-dehydrogenase: L0Y14_14955.
(2) UDP-glucuronate <=> UDP-D-galacturonate (R01385, EC 5.1.3.6). Catalysed by UDP-glucuronate 4-epimerase: L0Y14_10845.

## Further reactions
* UDP-glucose <=> UDP-alpha-D-galactose (R00291, EC 5.1.3.2). Catalysed by UDP-glucose 4-epimerase: galE (L0Y14_11495).
* UDP-N-acetyl-alpha-D-glucosamine <=> UDP-N-acetyl-D-mannosamine (R00420, EC 5.1.3.14). Catalysed by UDP-N-acetylglucosamine 2-epimerase (non-hydrolysing): wecB (L0Y14_09795).
* Chitobiose => N-Acetyl-D-glucosamine. Chitobiose + H2O <=> 2 N-Acetyl-D-glucosamine (R00022, EC 3.2.1.52). Catalysed by beta-N-acetylhexosaminidase: nagZ (L0Y14_07960).
* alpha-D-Glucose 6-phosphate <=> beta-D-Fructose 6-phosphate (R02740, EC 5.3.1.9). Catalysed by glucose-6-phosphate isomerase: pgi (L0Y14_11145).
* alpha-D-Glucose 6-phosphate <=> D-Fructose 6-phosphate (R13199, EC 5.3.1.9). Catalysed by glucose-6-phosphate isomerase: pgi.
* D-Glucose 1-phosphate <=> ADP-glucose. ATP + D-Glucose 1-phosphate <=> Diphosphate + ADP-glucose (R00948, EC 2.7.7.27). Catalysed by glucose-1-phosphate adenylyltransferase: glgC (L0Y14_11135).
* D-Glucose 1-phosphate => dTDP-glucose. dTTP + D-Glucose 1-phosphate <=> Diphosphate + dTDP-glucose (R02328, EC 2.7.7.24). Catalysed by glucose-1-phosphate thymidylyltransferase: rfbA (L0Y14_06025).
* D-Mannose => D-Mannose 6-phosphate. Protein N(pi)-phospho-L-histidine + D-Mannose <=> Protein histidine + D-Mannose 6-phosphate (R02630, EC 2.7.1.191). Catalysed by mannose PTS system EIIA component: L0Y14_15525.

## Modules complete in this genome
* UDP-Glc biosynthesis, Glc => UDP-Glc (M00549)
* UDP-GlcNAc biosynthesis, prokaryotes, Fru-6P => UDP-GlcNAc (M00909)
* UDP-MurNAc biosynthesis, Fru-6P => UDP-MurNAc (M00995)
* UDP-GlcA/GalA biosynthesis, UDP-Glc => UDP-GlcA => UDP-GalA (M00999)
